Organism: Arabidopsis thaliana

Ligands in cell-cell communication lists:
1. CLE40 (CLAVATA3/ESR (CLE)-related protein 40): listed by PlantPhoneDB; from STRING
2. CLV3 (Protein CLAVATA 3): listed by PlantPhoneDB; from STRING
3. SBTI1.1 (Subtilisin-like protease SBT1.1): listed by PlantPhoneDB; from STRING

Receptor: RPK2
Protein name: LRR receptor-like serine/threonine-protein kinase RPK2